# Photosynthesis > photophosphorylation > photosystem II > photosynthetic acclimation > regulatory phosphorylation > protein kinase (STN7)

Organism: Eucalyptus grandis
Source: MapMan bin assignment (PLAZA 5.0)

Genes assigned to this bin (1):
- LOC104453817 (serine/threonine-protein kinase STN7, chloroplastic)

Identifier: 1.1.1.5.1.1
Parent bin: Photosynthesis > photophosphorylation > photosystem II > photosynthetic acclimation > regulatory phosphorylation
